AGORA2 Veillonella montpellierensis DNF00314: Tryptophan metabolism
Organism: Veillonella montpellierensis DNF00314
8 reactions and 7 genes.

1. Acetyl Coenzyme A C-Acetyltransferase (ACACT1r), EC 2.3.1.9
   2 Acetyl-CoA <-> Acetoacetyl-CoA + CoA  (cytosol)
   Genes: HMPREF0872_RS01380 or HMPREF0872_RS01380
   Rhea 21039; KEGG R00238; MetaNetX MNXR95194

2. anthranilate synthase (ANS), EC 4.1.3.27
   chorismate + L-glutamine -> anthranilate + L-glutamate + H+ + Pyruvate  (cytosol)
   Genes: HMPREF0872_RS06060 and HMPREF0872_RS06065
   MetaNetX MNXR32743

3. anthranilate phosphoribosyltransferase (ANPRT), EC 2.4.2.18
   anthranilate + 5-Phospho-alpha-D-ribose 1-diphosphate -> Diphosphate + N-(5-Phospho-D-ribosyl)anthranilate  (cytosol)
   Genes: HMPREF0872_RS06070
   MetaNetX MNXR68365

4. anthranilate synthase 2 (ANS2), EC 4.1.3.27
   chorismate + Ammonium -> anthranilate + H2O + H+ + Pyruvate  (cytosol)
   Genes: HMPREF0872_RS06060 and HMPREF0872_RS06065
   MetaNetX MNXR81688

5. indole-3-glycerol-phosphate synthase (IGPS), EC 4.1.1.48
   1-(2-Carboxyphenylamino)-1-deoxy-D-ribulose 5-phosphate + H+ -> C-(3-Indolyl)-glycerol 3-phosphate + CO2 + H2O  (cytosol)
   Genes: HMPREF0872_RS06075
   MetaNetX MNXR3091

6. tryptophan synthase (indoleglycerol phosphate) (TRPS1), EC 4.2.1.20
   C-(3-Indolyl)-glycerol 3-phosphate + L-serine -> Glyceraldehyde 3-phosphate + H2O + L-tryptophan  (cytosol)
   Genes: HMPREF0872_RS06085 and HMPREF0872_RS06080
   MetaNetX MNXR7565

7. (1S,2R)-1-C-(indol-3-yl)glycerol 3-phosphate (TRPS3r), EC 4.2.1.20
   C-(3-Indolyl)-glycerol 3-phosphate <-> Glyceraldehyde 3-phosphate + Indole  (cytosol)
   Genes: HMPREF0872_RS06085 and HMPREF0872_RS06080
   MetaNetX MNXR9546

8. tryptophan synthase (indole) (TRPS2), EC 4.2.1.122, 4.2.1.20
   Indole + L-serine -> H2O + L-tryptophan  (cytosol)
   Genes: HMPREF0872_RS06085 and HMPREF0872_RS06080

Genes: HMPREF0872_RS01380, HMPREF0872_RS06070, HMPREF0872_RS06060, HMPREF0872_RS06065, HMPREF0872_RS06075, HMPREF0872_RS06085, HMPREF0872_RS06080